Glycosphingolipid biosynthesis - globo series in Zea mays
Subsystem of Path2Models BMID000000140835, a genome-scale metabolic model of Zea mays. It holds 3 reactions and 10 genes.
The model assigns no subsystems; reactions are grouped by the KEGG pathway of their KEGG reaction, so a group may be only a fragment of its pathway. Arrows are two-way because the pipeline did not curate directions.

reaction | equation | compartment | EC | gene rule | PMID
MNXR56908_i: UDP-galactose:lactosylceramide 4II-alpha-D-galactosyltransferase | lactosyl-N-acylsphingosine + UDP-alpha-D-galactose <-> H(+) + UDP + alpha-D-galactosyl-(1->4)-beta-D-galactosyl-(1->4)-D-glucosyl-(1<->1)-ceramide | intracellular | 2.4.1.228 | LOC100283564 | -
MNXR15589_i: Trihexosylceramide N-acetylhexosaminohydrolase | H2O + N-acetyl-beta-D-galactosaminyl-(1->3)-alpha-D-galactosyl-(1->4)-beta-D-galactosyl-(1->4)-beta-D-glucosyl-(1<->1)-ceramide <-> N-acetyl-D-galactosamine + alpha-D-galactosyl-(1->4)-beta-D-galactosyl-(1->4)-D-glucosyl-(1<->1)-ceramide | intracellular | 3.2.1.52 | 100274386 or LOC100280178 or LOC100280704 or LOC100281192 or LOC100277104 | -
MNXR35875_i: Trihexosylceramide galactohydrolase | lactosyl-N-acylsphingosine + D-galactopyranose <-> H2O + alpha-D-galactosyl-(1->4)-beta-D-galactosyl-(1->4)-D-glucosyl-(1<->1)-ceramide | intracellular | 3.2.1.22, 3.2.1.47 | LOC100191564 or LOC100191764 or LOC100274554 or LOC100280970 | -

Genes: LOC100283564, 100274386, LOC100280178, LOC100280704, LOC100281192, LOC100277104, LOC100191564, LOC100191764, LOC100274554, LOC100280970